Protoporphyrin-IX biosynthesis in Marinobacter algicola DG893

Class: Porphyrin-containing compound metabolism. Proteins placed by automatic annotation (unreviewed entries).

Sub-pathway: 5-aminolevulinate from L-glutamyl-tRNA(Glu)
Step 1 of 2: glutamyl-tRNA reductase (EC 1.2.1.70). Genes: hemA (MDG893_12099, A6F4V0)
  (S)-4-amino-5-oxopentanoate + tRNA(Glu) + NADP(+) = L-glutamyl-tRNA(Glu) + NADPH + H(+) [RHEA:12344]
Step 2 of 2: glutamate-1-semialdehyde 2,1-aminomutase (EC 5.4.3.8). Genes: hemL (MDG893_13998, A6EZK9)
  (S)-4-amino-5-oxopentanoate = 5-aminolevulinate [RHEA:14265]

Sub-pathway: coproporphyrinogen-III from 5-aminolevulinate
Step 1 of 4: porphobilinogen synthase (EC 4.2.1.24). Genes: MDG893_20244 (A6F5R6)
  2 5-aminolevulinate = porphobilinogen + 2 H2O + H(+) [RHEA:24064]
Step 2 of 4: hydroxymethylbilane synthase (EC 2.5.1.61). Genes: hemC (MDG893_14750, A6F224)
  4 porphobilinogen + H2O = hydroxymethylbilane + 4 NH4(+) [RHEA:13185]
Step 3 of 4: uroporphyrinogen-III synthase (EC 4.2.1.75). Genes: MDG893_14755 (A6F225)
  hydroxymethylbilane = uroporphyrinogen III + H2O [RHEA:18965]
Step 4 of 4: uroporphyrinogen decarboxylase (EC 4.1.1.37). Genes: hemE (MDG893_13199, A6F2W7)
  uroporphyrinogen III + 4 H(+) = coproporphyrinogen III + 4 CO2 [RHEA:19865]

Sub-pathway: protoporphyrinogen-IX from coproporphyrinogen-III (O2 route)
Step 1 of 1: coproporphyrinogen oxidase (EC 1.3.3.3). Genes: hemF (MDG893_18052, A6EY63)
  coproporphyrinogen III + O2 + 2 H(+) = protoporphyrinogen IX + 2 CO2 + 2 H2O [RHEA:18257]

Sub-pathway: protoporphyrin-IX from protoporphyrinogen-IX
Step 1 of 1. Genes: MDG893_13983 (A6EZK6)
  protoporphyrinogen IX + 3 A = protoporphyrin IX + 3 AH2 [RHEA:62000]
